Bradyrhizobium sp. SPXBL-04 DASA03030

Carbohydrate-active enzymes of this genome, by CAZy family (locus or protein name [GenBank protein]).
Taxonomy ID: 3395914
Lineage: cellular organisms; Bacteria; Pseudomonadati; Pseudomonadota; Alphaproteobacteria; Hyphomicrobiales; Nitrobacteraceae; Bradyrhizobium; unclassified Bradyrhizobium
Glycoside Hydrolases (GH) in 49 proteins; GlycosylTransferases (GT) in 67 proteins; Carbohydrate Esterases (CE) in 10 proteins; Carbohydrate-Binding Modules (CBM) in 5 proteins

GH1
  ACNJX8_13395 [XYL78817.1]
GH3
  ACNJX8_05040 [XYL77391.1]
  ACNJX8_20650 (NagZ) [XYL72631.1]
GH5
  ACNJX8_26715 [XYL80353.1]
GH10
  ACNJX8_33215 [XYL74969.1]
GH12
  ACNJX8_08735 [XYL78045.1]
GH13
  ACNJX8_35110 [XYL75323.1]
  ACNJX8_12910 [XYL78727.1]
  ACNJX8_12910 [XYL78727.1]
  ACNJX8_40880 [XYL76409.1]
  ACNJX8_40880 [XYL76409.1]
  ACNJX8_35115 (TreS) [XYL75324.1]
  ACNJX8_40885 [XYL76410.1]
  ACNJX8_35135 (TreY) [XYL75328.1]
GH15
  ACNJX8_35100 [XYL75321.1]
  ACNJX8_17675 [XYL79610.1]
GH16
  ACNJX8_32425 [XYL74823.1]
  ACNJX8_32360 [XYL74810.1]
GH17
  ACNJX8_21115 [XYL72716.1]
  ACNJX8_21115 [XYL72716.1]
GH17+GT2
  ACNJX8_21105 [XYL72715.1]
  ACNJX8_21105 [XYL72715.1]
GH23
  ACNJX8_16610 [XYL80254.1]
  ACNJX8_07800 [XYL77893.1]
  ACNJX8_20565 [XYL72617.1]
  ACNJX8_20565 [XYL72617.1]
  ACNJX8_29605 [XYL74285.1]
  ACNJX8_29605 [XYL74285.1]
  ACNJX8_32300 [XYL80392.1]
  ACNJX8_19160 [XYL79880.1]
  ACNJX8_34555 [XYL75217.1]
  ACNJX8_18865 [XYL80273.1]
GH28
  ACNJX8_10570 [XYL78324.1]
GH33
  ACNJX8_29695 [XYL74301.1]
GH51
  ACNJX8_10935 [XYL78390.1]
GH71
  ACNJX8_32600 [XYL74855.1]
GH73
  ACNJX8_30415 [XYL74442.1]
  ACNJX8_30415 [XYL74442.1]
GH77
  ACNJX8_35105 (MalQ) [XYL75322.1]
GH79
  ACNJX8_35255 [XYL75351.1]
GH102
  ACNJX8_00905 [XYL76632.1]
  ACNJX8_00905 [XYL76632.1]
GH103
  ACNJX8_22395 [XYL72952.1]
  ACNJX8_31995 [XYL74742.1]
  ACNJX8_34700 [XYL75246.1]
  ACNJX8_34700 [XYL75246.1]
  ACNJX8_06245 [XYL77621.1]
  ACNJX8_20790 [XYL72659.1]
  ACNJX8_25000 [XYL73430.1]
  ACNJX8_37370 [XYL80433.1]
GH127
  ACNJX8_08060 [XYL77935.1]
GH172
  ACNJX8_25015 [XYL73433.1]
GH176
  ACNJX8_29400 [XYL74249.1]
GH186
  ACNJX8_18975 [XYL80275.1]
GHnc
  ACNJX8_35475 [XYL75393.1]
GT1
  ACNJX8_12710 (fragment) [XYL80228.1]
  ACNJX8_12715 [XYL78691.1]
GT2
  ACNJX8_05410 [XYL77465.1]
  ACNJX8_05230 [XYL77429.1]
  ACNJX8_12690 [XYL78687.1]
  ACNJX8_10765 (NodC) [XYL78359.1]
  ACNJX8_18630 [XYL80270.1]
  ACNJX8_25720 [XYL73567.1]
  ACNJX8_13485 [XYL78830.1]
  ACNJX8_18440 [XYL79749.1]
  ACNJX8_21915 [XYL72860.1]
  ACNJX8_05225 [XYL77428.1]
  ACNJX8_12730 [XYL78694.1]
  ACNJX8_13475 [XYL78828.1]
  ACNJX8_32370 [XYL74812.1]
  ACNJX8_18970 (MdoH) [XYL79848.1]
  ACNJX8_32440 [XYL74826.1]
  ACNJX8_32380 [XYL74814.1]
  ACNJX8_12680 [XYL78685.1]
  ACNJX8_16075 [XYL79320.1]
  ACNJX8_25725 [XYL73568.1]
  ACNJX8_14440 [XYL79011.1]
GT2+CEnc
  ACNJX8_13480 [XYL78829.1]
GT4
  ACNJX8_32545 [XYL74846.1]
  ACNJX8_32545 [XYL74846.1]
  ACNJX8_25705 [XYL73564.1]
  ACNJX8_25705 [XYL73564.1]
  ACNJX8_32580 [XYL74852.1]
  ACNJX8_34465 [XYL75199.1]
  ACNJX8_26750 [XYL73757.1]
  ACNJX8_32590 [XYL74854.1]
  ACNJX8_19560 [XYL79953.1]
  ACNJX8_12725 [XYL78693.1]
  ACNJX8_29415 [XYL74251.1]
  ACNJX8_14665 [XYL79053.1]
  ACNJX8_32375 [XYL74813.1]
  ACNJX8_32575 [XYL74851.1]
  ACNJX8_12685 [XYL78686.1]
  ACNJX8_14410 (fragment) [XYL79005.1]
GT4+GT2
  ACNJX8_25775 [XYL73578.1]
GT5
  ACNJX8_29265 (GlgA) [XYL74227.1]
  ACNJX8_33635 (GlgA) [XYL75046.1]
GT9
  ACNJX8_14670 (WaaF) [XYL79054.1]
GT19
  ACNJX8_20230 (LpxB) [XYL80079.1]
GT20
  ACNJX8_02520 [XYL76932.1]
GT23
  ACNJX8_10795 [XYL78365.1]
  ACNJX8_10795 [XYL78365.1]
GT25
  ACNJX8_32385 [XYL74815.1]
GT26
  ACNJX8_05210 [XYL77425.1]
GT28
  ACNJX8_34275 (MurG) [XYL75164.1]
GT30
  ACNJX8_05465 [XYL77476.1]
  ACNJX8_05465 [XYL77476.1]
  ACNJX8_18150 (fragment) [XYL79697.1]
GT32
  ACNJX8_01640 [XYL76767.1]
GT35
  ACNJX8_39615 [XYL76168.1]
  ACNJX8_39615 [XYL76168.1]
GT39
  ACNJX8_32170 [XYL74773.1]
GT41
  ACNJX8_21870 [XYL72851.1]
  ACNJX8_21875 [XYL72852.1]
GT51
  ACNJX8_27760 [XYL73941.1]
  ACNJX8_21930 (PbpC) [XYL72863.1]
  ACNJX8_02620 (MtgA) [XYL76951.1]
  ACNJX8_22710 [XYL73013.1]
  ACNJX8_03410 [XYL80117.1]
  ACNJX8_40840 [XYL76402.1]
GT119
  ACNJX8_34280 (FtsW) [XYL75165.1]
GT121
  ACNJX8_14685 [XYL79057.1]
GTnc
  ACNJX8_14415 [XYL79006.1]
  ACNJX8_31555 [XYL74662.1]
  ACNJX8_27885 [XYL73964.1]
CE4
  ACNJX8_01315 [XYL76705.1]
  ACNJX8_18735 [XYL80271.1]
  ACNJX8_18735 [XYL80271.1]
  ACNJX8_18730 [XYL79804.1]
  ACNJX8_10760 (NodB) [XYL78358.1]
  ACNJX8_13565 (PuuE) [XYL78846.1]
  ACNJX8_23440 [XYL73149.1]
CE8
  ACNJX8_10575 [XYL78325.1]
CE9
  ACNJX8_14175 (NagA) [XYL78961.1]
CE11
  ACNJX8_34240 (LpxC) [XYL75158.1]
CBM48+GH13
  ACNJX8_35130 (TreZ) [XYL75327.1]
  ACNJX8_35125 (GlgX) [XYL75326.1]
  ACNJX8_35120 (GlgB) [XYL75325.1]
CBM50
  ACNJX8_02305 [XYL76893.1]
CBM50+CBM50
  ACNJX8_20720 [XYL72645.1]